1,6-anhydro-N-acetylmuramate degradation in Salibaculum griseiflavum

Class: Amino-sugar metabolism. Proteins placed by automatic annotation (unreviewed entries).

Member: anhydro-N-acetylmuramic acid kinase (EC 2.7.1.170). Genes: anmK (DFK10_12010, A0A2V1P1F6)
  1,6-anhydro-N-acetyl-beta-muramate + ATP + H2O = N-acetyl-D-muramate 6-phosphate + ADP + H(+) [RHEA:24952]
